A KEGG organism pathway
Organism: Aquirufa nivalisilvae (Prokaryotes > Bacteria > Bacteroidota > Aquirufa)
Derived from the reference map by orthology, which does not show that the pathway is active here.

Reactions
* L-Glutamate <=> Ammonia + 2-Oxoglutarate. L-Glutamate + NADP+ + H2O <=> 2-Oxoglutarate + Ammonia + NADPH + H+ (R00248, EC 1.4.1.13). Catalysed by glutamate synthase (NADPH) large chain: gltB (HME7025_01401); glutamate synthase (NADPH) small chain: gltD (HME7025_01402).
* L-Glutamine + 2-Oxoglutarate => L-Glutamate. 2 L-Glutamate + NADP+ <=> L-Glutamine + 2-Oxoglutarate + NADPH + H+ (R00114, EC 1.4.1.13). Catalysed by glutamate synthase (NADPH) large chain: gltB; glutamate synthase (NADPH) small chain: gltD.
* L-Glutamate => L-Glutamine. ATP + L-Glutamate + Ammonia <=> ADP + Orthophosphate + L-Glutamine (R00253, EC 6.3.1.2). Catalysed by glutamine synthetase: glnA (HME7025_01512), HME7025_01513, HME7025_01873.
* L-Glutamine => Ammonia + L-Glutamate. L-Glutamine + H2O <=> L-Glutamate + Ammonia (R00256, EC 3.5.1.2, 6.3.5.5). Catalysed by carbamoyl-phosphate synthase large subunit: carB (HME7025_00454); carbamoyl-phosphate synthase small subunit: carA (HME7025_02408); phosphoribosylformylglycinamidine synthase subunit PurQ / glutaminase: purL (HME7025_00948).
* L-Glutamine => Carbamoyl phosphate. 2 ATP + L-Glutamine + HCO3- + H2O <=> 2 ADP + Orthophosphate + L-Glutamate + Carbamoyl phosphate (R00575, EC 6.3.5.5). Catalysed by carbamoyl-phosphate synthase large subunit: carB; carbamoyl-phosphate synthase small subunit: carA.
* 2-Oxoglutaramate => 2-Oxoglutarate. 2-Oxoglutaramate + H2O <=> 2-Oxoglutarate + Ammonia (R00269, EC 3.5.1.3). Catalysed by omega-amidase: HME7025_00879.
* L-Glutamine => D-Glucosamine 6-phosphate. L-Glutamine + D-Fructose 6-phosphate <=> L-Glutamate + D-Glucosamine 6-phosphate (R00768, EC 2.6.1.16). Catalysed by glutamine---fructose-6-phosphate transaminase (isomerizing): glmS (HME7025_02126).
* L-Glutamine => 5-Phosphoribosylamine. 5-Phosphoribosylamine + Diphosphate + L-Glutamate <=> L-Glutamine + 5-Phospho-alpha-D-ribose 1-diphosphate + H2O (R01072, EC 2.4.2.14). Catalysed by amidophosphoribosyltransferase: HME7025_02155.
* (S)-1-Pyrroline-5-carboxylate <=> L-Glutamate. (S)-1-Pyrroline-5-carboxylate + NAD+ + 2 H2O <=> L-Glutamate + NADH + H+ (R00707, EC 1.2.1.88). Catalysed by 1-pyrroline-5-carboxylate dehydrogenase: HME7025_00300.
* (S)-1-Pyrroline-5-carboxylate <=> L-Glutamate. (S)-1-Pyrroline-5-carboxylate + NADP+ + 2 H2O <=> L-Glutamate + NADPH + H+ (R00708, EC 1.2.1.88). Catalysed by 1-pyrroline-5-carboxylate dehydrogenase: HME7025_00300.
* L-Alanine <=> Pyruvate. L-Alanine + 2-Oxoglutarate <=> Pyruvate + L-Glutamate (R00258, EC 2.6.1.2). Catalysed by alanine-synthesizing transaminase: alaA (HME7025_01396).
* Pyruvate => L-Alanine. L-Alanine + NAD+ + H2O <=> Pyruvate + Ammonia + NADH + H+ (R00396, EC 1.4.1.1). Catalysed by alanine dehydrogenase: pntA (HME7025_00938), HME7025_01225.
* 2-Oxosuccinamate => Oxaloacetate. 2-Oxosuccinamate + H2O <=> Oxaloacetate + Ammonia (R00348, EC 3.5.1.3). Catalysed by omega-amidase: HME7025_00879.
* L-Aspartate <=> Oxaloacetate. L-Aspartate + 2-Oxoglutarate <=> Oxaloacetate + L-Glutamate (R00355, EC 2.6.1.1). Catalysed by aspartate aminotransferase: aspB (HME7025_00474).
* L-Aspartate => Oxaloacetate. L-Aspartate + H2O + Oxygen <=> Oxaloacetate + Ammonia + Hydrogen peroxide (R00357, EC 1.4.3.16). Catalysed by L-aspartate oxidase: nadB (HME7025_00681).
* L-Aspartate <=> L-Asparagine. ATP + L-Aspartate + L-Glutamine + H2O <=> AMP + Diphosphate + L-Asparagine + L-Glutamate (R00578, EC 6.3.5.4). Catalysed by asparagine synthase (glutamine-hydrolysing): asnB (HME7025_02485), HME7025_02487.
* L-Aspartate => N6-(1,2-Dicarboxyethyl)-AMP. GTP + IMP + L-Aspartate <=> GDP + Orthophosphate + N6-(1,2-Dicarboxyethyl)-AMP (R01135, EC 6.3.4.4). Catalysed by adenylosuccinate synthase: purA (HME7025_00673).
* N6-(1,2-Dicarboxyethyl)-AMP => Fumarate. N6-(1,2-Dicarboxyethyl)-AMP <=> Fumarate + AMP (R01083, EC 4.3.2.2). Catalysed by adenylosuccinate lyase: purB (HME7025_00357).
* L-Aspartate => N-Carbamoyl-L-aspartate. Carbamoyl phosphate + L-Aspartate <=> Orthophosphate + N-Carbamoyl-L-aspartate (R01397, EC 2.1.3.2). Catalysed by aspartate carbamoyltransferase catalytic subunit: pyrB (HME7025_01660).
* L-Aspartate => N-(L-Arginino)succinate. ATP + L-Citrulline + L-Aspartate <=> AMP + Diphosphate + N-(L-Arginino)succinate (R01954, EC 6.3.4.5). Catalysed by argininosuccinate synthase: argG (HME7025_00833).
* N-(L-Arginino)succinate => Fumarate. N-(L-Arginino)succinate <=> Fumarate + L-Arginine (R01086, EC 4.3.2.1). Catalysed by argininosuccinate lyase: argH (HME7025_02015).

Name of this pathway: Alanine, aspartate and glutamate metabolism - Aquirufa nivalisilvae
KEGG pathway psez00250
Class: Metabolism > Amino acid metabolism
